Organism: Kalmanozyma brasiliensis GHG001. Proteins placed by automatic annotation (unreviewed entries).

Sub-pathway: (4-hydroxyphenyl)pyruvate from prephenate (NADP(+) route)
Step 1 of 1: prephenate dehydrogenase (NADP(+)) (EC 1.3.1.13). Genes: PSEUBRA_SCAF13g01980 (V5EEZ6)
  prephenate + NADP(+) = 3-(4-hydroxyphenyl)pyruvate + CO2 + NADPH [RHEA:21640]

Pathway: L-tyrosine biosynthesis (amino-acid biosynthesis) in Kalmanozyma brasiliensis GHG001.
